# Glycine, serine and threonine metabolism - Microbulbifer agarilyticus
KEGG pathway maga00260
Organism: Microbulbifer agarilyticus (Prokaryotes > Bacteria > other Gammaproteobacteria > Microbulbifer)
Projected from a reference pathway through KEGG orthologs, so not all of it need apply to this organism.
Only part of this genome's gene assignments is listed here.
Class: Metabolism > Amino acid metabolism

[Ectoine biosynthesis, aspartate => ectoine (module M00033, complete in this genome)]
Step 1: L-Aspartate => 4-Phospho-L-aspartate. ATP + L-Aspartate <=> ADP + 4-Phospho-L-aspartate (R00480, EC 2.7.2.4). Catalysed by aspartate kinase: Mag101_03260, Mag101_12165.
Step 2: 4-Phospho-L-aspartate => L-Aspartate 4-semialdehyde. L-Aspartate 4-semialdehyde + Orthophosphate + NADP+ <=> 4-Phospho-L-aspartate + NADPH + H+ (R02291, EC 1.2.1.11). Catalysed by aspartate-semialdehyde dehydrogenase: Mag101_11635, Mag101_11640.
Step 3: L-Aspartate 4-semialdehyde => L-2,4-Diaminobutanoate. L-Glutamate + L-Aspartate 4-semialdehyde <=> 2-Oxoglutarate + L-2,4-Diaminobutanoate (R06977, EC 2.6.1.76). Catalysed by diaminobutyrate-2-oxoglutarate transaminase: Mag101_03250.
Step 4: L-2,4-Diaminobutanoate => N(gamma)-Acetyldiaminobutyrate. L-2,4-Diaminobutanoate + Acetyl-CoA <=> N(gamma)-Acetyldiaminobutyrate + CoA (R06978, EC 2.3.1.178). Catalysed by L-2,4-diaminobutyric acid acetyltransferase: Mag101_03245.
Step 5: N(gamma)-Acetyldiaminobutyrate => Ectoine. N(gamma)-Acetyldiaminobutyrate <=> H2O + Ectoine (R06979, EC 4.2.1.108). Catalysed by L-ectoine synthase: Mag101_03255.

[Serine biosynthesis, glycerate-3P => serine (module M00020, complete in this genome)]
Step 1: 3-Phospho-D-glycerate <=> 3-Phosphonooxypyruvate. 3-Phospho-D-glycerate + NAD+ <=> 3-Phosphonooxypyruvate + NADH + H+ (R01513, EC 1.1.1.95). Catalysed by D-3-phosphoglycerate dehydrogenase / 2-oxoglutarate reductase: Mag101_15840.
Step 2: 3-Phosphonooxypyruvate <=> O-Phospho-L-serine. O-Phospho-L-serine + 2-Oxoglutarate <=> 3-Phosphonooxypyruvate + L-Glutamate (R04173, EC 2.6.1.52). Catalysed by phosphoserine aminotransferase: Mag101_10160.
Step 3: O-Phospho-L-serine => L-Serine. O-Phospho-L-serine + H2O <=> L-Serine + Orthophosphate (R00582, EC 3.1.3.3). Catalysed by phosphoserine phosphatase: Mag101_16335.

[Glycine cleavage system (module M00621, complete in this genome)]
Step 1: Glycine + Lipoylprotein <=> [Protein]-S8-aminomethyldihydrolipoyllysine + CO2 (R03425, EC 1.4.4.2). Catalysed by glycine cleavage system P protein (glycine dehydrogenase): Mag101_04380, Mag101_09610.
Step 2: [Protein]-S8-aminomethyldihydrolipoyllysine + Tetrahydrofolate <=> Dihydrolipoylprotein + 5,10-Methylenetetrahydrofolate + Ammonia (R04125, EC 2.1.2.10). Catalysed by glycine cleavage system T protein (aminomethyltransferase): Mag101_02405, gcvT (Mag101_09620).
Step 3: Dihydrolipoylprotein => Lipoylprotein. Dihydrolipoylprotein + NAD+ <=> Lipoylprotein + NADH + H+ (R03815, EC 1.8.1.4). Catalysed by dihydrolipoyl dehydrogenase: Mag101_05130, Mag101_11230.
Step 4: From the substrate of step 2: Glycine + Tetrahydrofolate => Ammonia + 5,10-Methylenetetrahydrofolate. Glycine + Tetrahydrofolate + NAD+ <=> 5,10-Methylenetetrahydrofolate + Ammonia + CO2 + NADH + H+ (R01221, EC 1.4.1.27). Catalysed by glycine cleavage system P protein (glycine dehydrogenase): Mag101_04380, Mag101_09610; dihydrolipoyl dehydrogenase: Mag101_05130, Mag101_11230; glycine cleavage system T protein (aminomethyltransferase): Mag101_02405, gcvT.

[Threonine biosynthesis, aspartate => homoserine => threonine (module M00018, partly present)]
Step 1: L-Aspartate => 4-Phospho-L-aspartate. Reaction R00480 (Mag101_03260, Mag101_12165), as in step 1 of module M00033.
Step 2: 4-Phospho-L-aspartate => L-Aspartate 4-semialdehyde. Reaction R02291 (Mag101_11635, Mag101_11640), as in step 2 of module M00033.
Step 3: L-Aspartate 4-semialdehyde <=> L-Homoserine. L-Homoserine + NAD+ <=> L-Aspartate 4-semialdehyde + NADH + H+ (R01773, EC 1.1.1.3). Catalysed by homoserine dehydrogenase: Mag101_10730. Alternatively: L-Homoserine + NADP+ <=> L-Aspartate 4-semialdehyde + NADPH + H+ (R01775, EC 1.1.1.3). Catalysed by homoserine dehydrogenase: Mag101_10730.
Step 4: L-Homoserine => O-Phospho-L-homoserine. Reaction R01771.
Step 5: O-Phospho-L-homoserine => L-Threonine. O-Phospho-L-homoserine + H2O <=> L-Threonine + Orthophosphate (R01466, EC 4.2.3.1). Catalysed by threonine synthase: Mag101_10725.

[Further reactions]
* Glycine <=> L-Serine. 5,10-Methylenetetrahydrofolate + Glycine + H2O <=> Tetrahydrofolate + L-Serine (R00945, EC 2.1.2.1). Catalysed by glycine hydroxymethyltransferase: glyA (Mag101_03010).
* L-Serine => Pyruvate. L-Serine <=> Pyruvate + Ammonia (R00220, EC 4.3.1.17, 4.3.1.19). Catalysed by L-serine dehydratase: Mag101_09275, Mag101_09625; threonine dehydratase: Mag101_02345, Mag101_11985.
* L-2,4-Diaminobutanoate => 1,3-Diaminopropane. L-2,4-Diaminobutanoate <=> 1,3-Diaminopropane + CO2 (R07650, EC 4.1.1.86). Catalysed by L-2,4-diaminobutyrate decarboxylase: Mag101_00905.
* Glycine <=> L-2-Amino-3-oxobutanoic acid. Acetyl-CoA + Glycine <=> CoA + L-2-Amino-3-oxobutanoic acid (R00371, EC 2.3.1.29). Catalysed by glycine C-acetyltransferase: Mag101_11065.
* Aminoacetone => Methylglyoxal. Aminoacetone + H2O + Oxygen <=> Methylglyoxal + Ammonia + Hydrogen peroxide (R02529, EC 1.4.3.4). Catalysed by monoamine oxidase: Mag101_15875.
* L-Threonine => 2-Oxobutanoate. L-Threonine <=> 2-Oxobutanoate + Ammonia (R00996, EC 4.3.1.19). Catalysed by threonine dehydratase: Mag101_02345, Mag101_11985.
* L-Threonine => L-2-Amino-3-oxobutanoic acid. L-Threonine + NAD+ <=> L-2-Amino-3-oxobutanoic acid + NADH + H+ (R01465, EC 1.1.1.103). Catalysed by threonine 3-dehydrogenase: Mag101_11070.
* L-Serine <=> D-Serine (R00589, EC 5.1.1.10). Catalysed by amino-acid racemase: Mag101_05190.
* L-Serine => Phosphatidylserine. CDP-diacylglycerol + L-Serine <=> CMP + Phosphatidylserine (R01800, EC 2.7.8.8). Catalysed by CDP-diacylglycerol---serine O-phosphatidyltransferase: Mag101_14370.
* L-Serine => L-Tryptophan. L-Serine + Indoleglycerol phosphate <=> L-Tryptophan + D-Glyceraldehyde 3-phosphate + H2O (R02722, EC 4.2.1.20). Catalysed by tryptophan synthase alpha chain: Mag101_11610; tryptophan synthase beta chain: Mag101_11615.
* D-Glycerate <=> Hydroxypyruvate. D-Glycerate + NAD+ <=> Hydroxypyruvate + NADH + H+ (R01388, EC 1.1.1.29). Catalysed by glycerate dehydrogenase: Mag101_14045.
* D-Glycerate => 2-Phospho-D-glycerate. D-Glycerate + ATP <=> 2-Phospho-D-glycerate + ADP (R08572, EC 2.7.1.165). Catalysed by glycerate 2-kinase: Mag101_03890.
* 2-Phospho-D-glycerate <=> 3-Phospho-D-glycerate (R01518, EC 5.4.2.12). Catalysed by 2,3-bisphosphoglycerate-independent phosphoglycerate mutase: Mag101_16425.

[Modules complete in this genome]
* Serine biosynthesis, glycerate-3P => serine (M00020)
* Ectoine biosynthesis, aspartate => ectoine (M00033)
* Glycine cleavage system (M00621)
